Neuroactive ligand-receptor interaction - Zalophus californianus (California sea lion)
KEGG pathway zca04080
Organism: Zalophus californianus (California sea lion) (Eukaryotes > Animals > Mammals > Carnivora)
Derived from the reference map by orthology, which does not show that the pathway is active here.
Class: Environmental Information Processing > Signaling molecules and interaction

[Interactions and regulation (reference wiring, genes placed by orthology)]
  Acetylcholine activates CHRM1 group (CHRM1, CHRM2, CHRM3, CHRM4, CHRM5).
  L-Adrenaline/L-Noradrenaline activates ADRA1A group (ADRA1A, ADRA1B, ADRA1D, ADRA2A, ADRA2B, ADRA2C, ADRB1, ADRB2, ADRB3).
  Dopamine activates DRD1 group (DRD1, DRD2, DRD3, DRD4, DRD5).
  GHRL activates GHSR.
  KISS1 activates KISS1R.
  POMC activates MC2R/MC3R/MC4R.
  F2 group (F2, PLG, GZMA, 113910956 [PRSS1_2_3], 113911217 [PRSS1_2_3], 113910206 [CTSG]) activates F2R group (F2R, F2RL1, F2RL2, F2RL3).
  UTS2/UTS2B activates UTS2R.
  AVP activates AVPR1A/AVPR1B/AVPR2.
  Anandamide/2-Arachidonoylglycerol activates CNR1/CNR2.
  2-Acetyl-1-alkyl-sn-glycero-3-phosphocholine activates PTAFR.
  ADM/IAPP activates CALCR/CALCRL.
  CRH group (CRH, UCN, UCN2, UCN3) activates CRHR2/113908194 [CRHR1].
  Calcitonin activates CALCR/CALCRL.
  SLURP1 group (SLURP1, LYPD6, LYPD6B, 113937332 [SLURP2], 113938189 [LYPD6B], 113911134 [LYNX1]) activates CHRNA1 group (CHRNA1, CHRNA2, CHRNA3, CHRNA4, CHRNA5, CHRNA6, CHRNA7, CHRNA9, CHRNA10, CHRNB1, CHRNB2, CHRNB3, CHRNB4, CHRND, CHRNE, CHRNG).
  N-Acetylaspartylglutamate activates GRIN1 group (GRIN1, GRIN2A, GRIN2B, GRIN2C, GRIN2D, GRIN3A, GRIN3B).
  4-Aminobutanoate activates GABRA5 group (GABRA5, GABRA2, GABRA4, GABRA6, GABRA1, GABRA3, GABRB3, GABRB1, GABRB2, GABRD, GABRE, GABRG3, GABRG1, GABRG2, GABRP, GABRR3, GABRR1, GABRQ, 113927286 [GABRR]).
  Acetylcholine activates CHRNA1 group.
  Serotonin activates HTR1F group (HTR1F, HTR1B, HTR1E, HTR1A, HTR1D, HTR2B, HTR2A, HTR2C, HTR4, HTR5A, HTR6, HTR7, 113920833 [HTR5]).
  Histamine activates HRH1 group (HRH1, HRH2, HRH3, HRH4).
  MLN activates MLNR.
  NMS activates NMUR1/NMUR2.
  NPFF/NPVF activates NPFFR1/NPFFR2.
  PRLH activates PRLHR.
  PMCH activates MCHR1/MCHR2.
  GNRH1/GNRH2 activates GNRHR.
  TRH activates 113938514 [TRHR].
  GIP activates GIPR.
  GCG activates GCGR.
  GCG activates GLP1R/GLP2R.
  ATP/UTP/ADP activates P2RX2 group (P2RX2, P2RX3, P2RX4, P2RX5, P2RX7, P2RX6).
  L-Glutamate activates GRIA1 group (GRIA1, GRIA2, GRIA3, GRIA4, GRIK1, GRIK2, GRIK3, GRIK4, GRIK5, GRID1, GRID2, GRIN1, GRIN2A, GRIN2B, GRIN2C, GRIN2D, GRIN3A, GRIN3B).
  L-Aspartate activates GRIA1 group.
  L-Cysteate activates GRIA1 group.
  L-Homocysteic acid activates GRIA1 group.
  APELA activates APLNR.
  AGT activates AGTR1/AGTR2.
  APLN activates APLNR.
  NPY/PPY activates NPY1R group (NPY1R, NPY2R, NPY5R, GPR83, 113923885 [NPY4R]).
  NPB activates NPBWR1/NPBWR2.
  NPS activates NPSR1.
  FSHB/CGA activates FSHR.
  CGA/113936329 [LHB] activates LHCGR.
  TSHB/CGA activates TSHR.
  GPHA2/GPHB5 activates TSHR.
  Melatonin activates MTNR1A/MTNR1B/GPR50.
  1-Acyl-sn-glycerol 3-phosphate activates LPAR4 group (LPAR4, LPAR1, LPAR2, LPAR3).
  GHRH activates GHRHR.
  PTH/PTH2 activates PTH1R/PTH2R.
  ADCYAP1 activates ADCYAP1R1.
  Glycine activates GLRA1 group (GLRA1, GLRA2, GLRA3, GLRB).
  beta-Alanine activates GLRA1 group.
  Taurine activates GLRA1 group.
  N-Arachidonyldopamine activates TRPV1.
  NMB/GRP activates NMBR/GRPR/BRS3.
  KNG1 activates BDKRB1/BDKRB2.
  C3 activates C3AR1.
  Bombesin activates NMBR/GRPR/BRS3.
  NTS activates NTSR1/NTSR2.
  POMC/PDYN activates OPRD1 group (OPRD1, OPRK1, OPRM1, OPRL1).
  Morphine activates OPRD1 group.
  Endomorphin-1/Endomorphin-2 activates OPRD1 group.
  Prostaglandin D2 activates PTGDR.
  Prostaglandin E2 activates PTGER1 group (PTGER1, PTGER2, PTGER3, PTGER4).
  Sphingosine 1-phosphate/Sphinganine 1-phosphate activates S1PR1 group (S1PR1, S1PR3, S1PR2, S1PR4, S1PR5).
  Leukotriene B4 activates LTB4R/LTB4R2.
  SCT activates SCTR.
  VIP activates VIPR1.
  N-Oleoyldopamine activates TRPV1.
  Anandamide activates TRPV1.
  Porphyrin activates TSPO/TSPO2.
  Palmitoylethanolamide activates TRPV1.
  C5 activates C5AR1.
  CCK activates CCKAR/CCKBR.
  Lipoxin A4 activates 113935842 [FPRL].
  OXT activates OXTR.
  SST/CORT activates SSTR1 group (SSTR1, SSTR2, SSTR3, SSTR5, 118357262 [SSTR4]).
  HCRT activates HCRTR1/HCRTR2.
  Prostaglandin F2alpha activates PTGFR.
  Prostaglandin I2 activates PTGIR.
  Thromboxane A2 activates TBXA2R.
  AGT activates MAS1.
  RLN3 group (RLN3, INSL3, INSL5, 113934957 [RLN1_2]) activates RXFP1/RXFP2/RXFP3.
  L-Glutamate/L-Aspartate/L-Cysteate activates GRM1 group (GRM1, GRM2, GRM3, GRM4, GRM5, GRM6, GRM7, GRM8).
  113939655 [GH] activates GHR.
  Cortisol activates NR3C1.
  Triiodothyronine/Thyroxine activates THRA/THRB.
  EDN1/EDN2/EDN3 activates EDNRA/EDNRB.
  GAL activates GALR1/GALR2/GALR3.
  SPX activates GALR1/GALR2/GALR3.
  TAC1/TAC4 activates TACR1.
  TAC1 activates TACR2.
  TAC3 activates TACR3.
  Adenosine activates ADORA1/ADORA2A/ADORA2B.
  ATP/UTP/ADP activates P2RY2 group (P2RY2, P2RY1, P2RY4, P2RY6, LPAR6, LPAR4, GPR35, P2RY14, P2RY8, P2RY13, 113931551 [P2RY10], 113920239 [CXCR8], 113916880 [P2RY11]).
  Leukotriene C4/Leukotriene D4/Leukotriene E4 activates CYSLTR1/CYSLTR2.
  4-Aminobutanoate activates GABBR1/GABBR2/GPR156.
  LEP activates LEPR.
  PRL activates PRLR.
  Progesterone activates PGRMC2/PGRMC1.
  Progesterone activates PAQR9.
  Progesterone activates PGRMC2/PGRMC1.

[Genes]
  113910956: anionic trypsin [K01312; EC 3.4.21.4]
  113911217: cationic trypsin isoform X1 [K01312; EC 3.4.21.4]
  F2 (113915371): prothrombin [K01313; EC 3.4.21.5]
  PLG (113927514): plasminogen isoform X1 [K01315; EC 3.4.21.7]
  113910206: cathepsin G-like [K01319; EC 3.4.21.20]
  GZMA (113929389): granzyme A [K01352; EC 3.4.21.78]
  KNG1 (113918484): kininogen-1 isoform X1 [K03898]
  F2R (113929280): proteinase-activated receptor 1 [K03914]
  BDKRB1 (113910335): bradykinin receptor B1 [K03915]
  BDKRB2 (113910334): bradykinin receptor B2 [K03916]
  C3 (113916865): complement C3 [K03990]
  C5 (113934947): complement C5 [K03994]
  C3AR1 (113921272): C3a anaphylatoxin chemotactic receptor [K04009]
  C5AR1 (113936629): C5a anaphylatoxin chemotactic receptor 1 [K04010]
  CHRM1 (113913769): muscarinic acetylcholine receptor M1 isoform X1 [K04129]
  CHRM2 (113911755): muscarinic acetylcholine receptor M2 [K04130]
  CHRM3 (113922192): muscarinic acetylcholine receptor M3 [K04131]
  CHRM4 (113913965): muscarinic acetylcholine receptor M4 [K04132]
  CHRM5 (113908738): muscarinic acetylcholine receptor M5 [K04133]
  ADRA1A (113924837): alpha-1A adrenergic receptor isoform X1 [K04135]
  ADRA1B (113928399): adrenergic receptor alpha-1B [K04136]
  ADRA1D (113937907): adrenergic receptor alpha-1D [K04137]
  ADRA2A (113923893): adrenergic receptor alpha-2A [K04138]
  ADRA2B (113937848): adrenergic receptor alpha-2B [K04139]
  ADRA2C (113924836): adrenergic receptor alpha-2C [K04140]
  ADRB1 (113923428): adrenergic receptor beta-1 [K04141]
  ADRB2 (113928893): adrenergic receptor beta-2 [K04142]
  ADRB3 (113925206): adrenergic receptor beta-3 [K04143]
  DRD1 (113928441): D(1A) dopamine receptor [K04144]
  DRD2 (113914504): D(2) dopamine receptor isoform X1 [K04145]
  DRD3 (113917541): dopamine receptor D3 [K04146]
  DRD4 (113915198): dopamine receptor D4 [K04147]
  HRH1 (113916060): histamine receptor H1 [K04149]
  HRH2 (113929922): histamine receptor H2 [K04150]
  HRH3 (113936997): histamine receptor H3 [K04151]
  HRH4 (113912742): histamine receptor H4 [K04152]
  HTR1F (113918783): 5-hydroxytryptamine receptor 1 [K04153]
  HTR1B (113926269): 5-hydroxytryptamine receptor 1 [K04153]
  HTR1E (113927571): 5-hydroxytryptamine receptor 1 [K04153]
  HTR1A (113929920): 5-hydroxytryptamine receptor 1 [K04153]
  HTR1D (113935277): 5-hydroxytryptamine receptor 1 [K04153]
  HTR2B (113919697): 5-hydroxytryptamine receptor 2 [K04157]
  HTR2A (113920986): 5-hydroxytryptamine receptor 2 [K04157]
  HTR2C (113931512): 5-hydroxytryptamine receptor 2 [K04157]
  HTR4 (113929878): 5-hydroxytryptamine receptor 4 [K04160]
  HTR5A (113911561): 5-hydroxytryptamine receptor 5 [K04161]
  113920833: 5-hydroxytryptamine receptor 5 [K04161]
  HTR6 (113938148): 5-hydroxytryptamine receptor 6 [K04162]
  HTR7 (113923851): 5-hydroxytryptamine receptor 7 [K04163]
  AGTR1 (113915804): type-1 angiotensin II receptor [K04166]
  AGTR2 (113930839): angiotensin II receptor type 2 [K04167]
  NMBR (113927702): neuromedin B receptor [K04168]
  GRPR (113931130): gastrin-releasing peptide receptor [K04169]
  BRS3 (113931028): bombesin receptor subtype-3 [K04170]
  113935842: formyl peptide receptor-like [K04173]
  APLNR (113915520): apelin receptor [K04174]
  CCKAR (113924045): cholecystokinin A receptor [K04194]
  CCKBR (113914618): cholecystokinin B receptor [K04195]
  EDNRA (113924358): endothelin receptor type A [K04197]
  EDNRB (113920546): endothelin receptor type B [K04198]
  MC2R (113912263): adrenocorticotropic hormone receptor [K04200]
  MC3R (113936982): melanocortin 3 receptor [K04201]
  MC4R (113912815): melanocortin 4 receptor [K04202]
  NPY1R (113925929): neuropeptide Y receptor type 1 [K04204]
  NPY2R (113924056): neuropeptide Y receptor type 2 [K04205]
  113923885: neuropeptide Y receptor type 4 [K04206]
  NPY5R (113925928): neuropeptide Y receptor type 5 [K04207]
  GPR83 (113915540): G protein-coupled receptor 83 [K04210]
  NTSR1 (113938038): neurotensin receptor 1 [K04211]
  NTSR2 (113937229): neurotensin receptor 2 [K04212]
  OPRD1 (113935808): delta-type opioid receptor [K04213]
  OPRK1 (113925117): kappa-type opioid receptor [K04214]
  OPRM1 (113926333): mu-type opioid receptor [K04215]
  OPRL1 (113938099): nociceptin receptor [K04216]
  SSTR1 (113908609): somatostatin receptor 1 [K04217]
  SSTR2 (113908248): somatostatin receptor 2 [K04218]
  SSTR3 (113921334): somatostatin receptor 3 [K04219]
  118357262: somatostatin receptor 4 [K04220]
  SSTR5 (113932904): somatostatin receptor 5 [K04221]
  TACR1 (113938627): tachykinin receptor 1 [K04222]
  TACR2 (113923474): tachykinin receptor 2 [K04223]
  TACR3 (113925112): tachykinin receptor 3 [K04224]
  AVPR1A (113923082): arginine vasopressin receptor 1A [K04226]
  AVPR1B (113932629): arginine vasopressin receptor 1B [K04227]
  AVPR2 (113930995): arginine vasopressin receptor 2 [K04228]
  OXTR (113917549): oxytocin receptor [K04229]
  GALR1 (113913374): galanin receptor 1 [K04230]
  GALR2 (113939848): galanin receptor 2 [K04231]
  GALR3 (113922430): galanin receptor 3 [K04232]
  F2RL1 (113929863): proteinase-activated receptor 2 [K04234]
  F2RL2 (113928785): coagulation factor II (thrombin) receptor-like 2 [K04235]
  F2RL3 (113917929): coagulation factor II (thrombin) receptor-like 3 [K04236]
  HCRTR1 (113908026): hypocretin (orexin) receptor 1 [K04238]
  HCRTR2 (113927424): hypocretin (orexin) receptor 2 [K04239]
  NPFFR1 (113920531): neuropeptide FF receptor 1 [K04240]
  UTS2R (113907953): urotensin 2 receptor [K04241]
  FSHR (113937606): follicle stimulating hormone receptor [K04247]
  LHCGR (113937134): lutropin-choriogonadotropic hormone receptor [K04248]
  TSHR (113908540): thyrotropin receptor [K04249]
  PTGER1 (113916281): prostaglandin E2 receptor EP1 subtype [K04258]
  PTGER2 (113910179): prostaglandin E2 receptor EP2 subtype [K04259]
  PTGER3 (113934232): prostaglandin E2 receptor EP3 subtype isoform X1 [K04260]
  PTGER4 (113929210): prostaglandin E2 receptor EP4 subtype [K04261]
  PTGFR (113916313): prostaglandin F receptor [K04262]
  PTGIR (113936098): prostacyclin receptor [K04263]
  TBXA2R (113917986): thromboxane A2 receptor [K04264]
  ADORA1 (113932308): adenosine receptor A1 [K04265]
  ADORA2A (113912769): adenosine receptor A2a [K04266]
  ADORA2B (113939424): adenosine receptor A2b [K04267]
  P2RY2 (113914216): P2Y purinoceptor 2 [K04269]
  P2RY1 (113918710): P2Y purinoceptor 1 [K04270]
  P2RY4 (113931339): P2Y purinoceptor 4 [K04271]
  P2RY6 (113915449): P2Y purinoceptor 6 [K04272]
  LPAR6 (113919652): lysophosphatidic acid receptor 6 [K04273]
  113931551: putative P2Y purinoceptor 10 isoform X1 [K04274]
  LPAR4 (113931141): lysophosphatidic acid receptor 4 [K04275]
  GPR35 (113919608): C-X-C chemokine receptor type 8 [K04276]
  113920239: C-X-C chemokine receptor type 8 [K04276]
  CNR1 (113927569): cannabinoid receptor 1 [K04277]
  CNR2 (113912640): cannabinoid receptor 2 [K04278]
  PTAFR (113914844): platelet-activating factor receptor [K04279]
  GNRHR (113925080): gonadotropin-releasing hormone receptor [K04280]
  113938514: LOW QUALITY PROTEIN: thyrotropin-releasing hormone receptor-like [K04282]
  GHSR (113918385): growth hormone secretagogue receptor [K04284]
  MTNR1A (113924888): melatonin receptor type 1A [K04285]
  MTNR1B (113913700): melatonin receptor type 1B [K04286]
  GPR50 (113930845): G protein-coupled receptor 50 [K04287]
  S1PR1 (113908971): sphingosine 1-phosphate receptor 1 [K04288]
  LPAR1 (113935000): lysophosphatidic acid receptor 1 isoform X1 [K04289]
  S1PR3 (113934522): sphingosine 1-phosphate receptor 3 [K04290]
  LPAR2 (113916936): lysophosphatidic acid receptor 2 isoform X1 [K04291]
  S1PR2 (113917782): sphingosine 1-phosphate receptor 2 [K04292]
  S1PR4 (113916239): sphingosine 1-phosphate receptor 4 [K04293]
  LPAR3 (113936527): lysophosphatidic acid receptor 3 [K04294]
  S1PR5 (113917557): sphingosine 1-phosphate receptor 5 [K04295]
  LTB4R (113908987): leukotriene B4 receptor 1 [K04296]
  LTB4R2 (113908986): leukotriene B4 receptor 2 [K04297]
  P2RY14 (113916845): P2Y purinoceptor 14 [K04299]
  MAS1 (113926287): proto-oncogene Mas [K04303]
  RXFP1 (113924846): relaxin family peptide receptor 1 [K04306]
  RXFP2 (113920187): relaxin family peptide receptor 2 [K04307]
  PRLHR (113923549): prolactin releasing hormone receptor [K04314]
  MCHR1 (113921364): melanin-concentrating hormone receptor 1 [K04320]
  CYSLTR1 (113931174): cysteinyl leukotriene receptor 1 [K04322]
  CYSLTR2 (113919220): cysteinyl leukotriene receptor 2 [K04323]
  PTGDR (113909317): prostaglandin D2 receptor [K04332]
  CALCR (113911429): calcitonin receptor [K04576]
  CALCRL (113920076): calcitonin receptor-like [K04577]
  113908194: corticotropin-releasing factor receptor 1 isoform X1 [K04578]
  CRHR2 (113911766): corticotropin-releasing factor receptor 2 isoform X1 [K04579]
  GIPR (113935975): gastric inhibitory polypeptide receptor [K04580]
  GLP1R (113926217): glucagon-like peptide 1 receptor [K04581]
  GLP2R (113939868): glucagon-like peptide 2 receptor [K04582]
  GCGR (113939015): glucagon receptor [K04583]
  GHRHR (113911659): growth hormone releasing hormone receptor [K04584]
  PTH1R (113918789): parathyroid hormone receptor 1 [K04585]
  PTH2R (113920147): parathyroid hormone receptor 2 [K04586]
  ADCYAP1R1 (113911650): pituitary adenylate cyclase-activating polypeptide type I receptor [K04587]
  SCTR (113920530): secretin receptor [K04588]
  VIPR1 (113917475): vasoactive intestinal peptide receptor 1 [K04589]
  GRM1 (113928053): metabotropic glutamate receptor 1 isoform X1 [K04603]
  GRM5 (113915273): metabotropic glutamate receptor 5 isoform X1 [K04604]
  GRM2 (113917671): metabotropic glutamate receptor 2 [K04605]
  GRM3 (113911531): metabotropic glutamate receptor 3 isoform X1 [K04606]
  GRM4 (113928068): metabotropic glutamate receptor 4 isoform X1 [K04607]
  GRM6 (113928751): metabotropic glutamate receptor 6 [K04608]
  GRM7 (113918279): metabotropic glutamate receptor 7 isoform X1 [K04609]
  GRM8 (113911379): metabotropic glutamate receptor 8 isoform X1 [K04610]
  GABBR1 (113927471): gamma-aminobutyric acid type B receptor subunit 1 isoform X1 [K04615]
  GABBR2 (113935102): gamma-aminobutyric acid type B receptor subunit 2 [K04615]
  GPR156 (113918508): gamma-aminobutyric acid type B receptor-like [K04617]
  CHRNA1 (113919835): nicotinic acetylcholine receptor alpha-1 [K04803]
  CHRNA2 (113924961): nicotinic acetylcholine receptor alpha-2 [K04804]
  CHRNA3 (113908498): nicotinic acetylcholine receptor alpha-3 [K04805]
  CHRNA4 (113936900): nicotinic acetylcholine receptor alpha-4 [K04806]
  CHRNA5 (113908499): nicotinic acetylcholine receptor alpha-5 [K04807]
  CHRNA6 (113924080): nicotinic acetylcholine receptor alpha-6 [K04808]
  CHRNA7 (113910465): LOW QUALITY PROTEIN: neuronal acetylcholine receptor subunit alpha-7 [K04809]
  CHRNA9 (113925945): nicotinic acetylcholine receptor alpha-9 [K04810]
  CHRNA10 (113914769): nicotinic acetylcholine receptor alpha-10 [K04811]
  CHRNB1 (113908325): nicotinic acetylcholine receptor beta-1 [K04812]
  CHRNB2 (113933718): nicotinic acetylcholine receptor beta-2 [K04813]
  CHRNB3 (113925001): nicotinic acetylcholine receptor beta-3 [K04814]
  CHRNB4 (113908799): nicotinic acetylcholine receptor beta-4 [K04815]
  CHRND (113919808): nicotinic acetylcholine receptor delta [K04816]
  CHRNE (113908056): nicotinic acetylcholine receptor epsilon [K04817]
  CHRNG (113919637): nicotinic acetylcholine receptor gamma [K04818]
  NMUR1 (113920251): neuromedin U receptor 1 [K05052]
  NMUR2 (113929311): neuromedin U receptor 2 [K05053]
  MCHR2 (113927598): melanin-concentrating hormone receptor 2 [K05054]
  LEPR (113914272): leptin receptor isoform X1 [K05062]
  GHR (113928812): growth hormone receptor isoform X1 [K05080]
  PRLR (113929136): prolactin receptor [K05081]
  GABRA5 (113909624): gamma-aminobutyric acid receptor subunit alpha-5 isoform X1 [K05175]
  GABRA2 (113925052): gamma-aminobutyric acid receptor subunit alpha-2 isoform X1 [K05175]
  GABRA4 (113925760): gamma-aminobutyric acid receptor subunit alpha-4 isoform X1 [K05175]
  GABRA6 (113928419): gamma-aminobutyric acid receptor subunit alpha-6 isoform X1 [K05175]
  GABRA1 (113929746): gamma-aminobutyric acid receptor subunit alpha-1 isoform X1 [K05175]
  GABRA3 (113930173): gamma-aminobutyric acid receptor subunit alpha-3 isoform X1 [K05175]
  GABRB3 (113910232): gamma-aminobutyric acid receptor subunit beta-3 isoform X1 [K05181]
  GABRB1 (113924868): gamma-aminobutyric acid receptor subunit beta-1 [K05181]
  GABRB2 (113929586): gamma-aminobutyric acid receptor subunit beta-2 isoform X1 [K05181]
  GABRD (113935440): gamma-aminobutyric acid receptor subunit delta isoform X1 [K05184]
  GABRE (113931538): gamma-aminobutyric acid receptor subunit epsilon [K05185]
  GABRG3 (113910130): gamma-aminobutyric acid receptor subunit gamma-3 isoform X1 [K05186]
  GABRG1 (113925907): gamma-aminobutyric acid receptor subunit gamma-1 isoform X1 [K05186]
  GABRG2 (113929850): gamma-aminobutyric acid receptor subunit gamma-2 isoform X1 [K05186]
  GABRP (113928667): gamma-aminobutyric acid receptor subunit pi [K05189]
  GABRR3 (113918282): gamma-aminobutyric acid receptor subunit rho-3 [K05190]
  113927286: gamma-aminobutyric acid receptor subunit rho-2 [K05190]
  GABRR1 (113927287): gamma-aminobutyric acid receptor subunit rho-1 [K05190]
  GABRQ (113931124): gamma-aminobutyric acid receptor subunit theta [K05192]
  GLRA1 (113929473): glycine receptor alpha-1 [K05193]
  GLRA2 (113930750): glycine receptor alpha-2 [K05194]
  GLRA3 (113924746): glycine receptor alpha-3 [K05195]
  GLRB (113925681): glycine receptor beta [K05196]
  GRIA1 (113928498): glutamate receptor 1 isoform X1 [K05197]
  GRIA2 (113924448): glutamate receptor 2 isoform X1 [K05198]
  GRIA3 (113930625): glutamate receptor 3 isoform X1 [K05199]
  GRIA4 (113914102): glutamate receptor 4 isoform X1 [K05200]
  GRIK1 (113917274): glutamate receptor ionotropic, kainate 1 isoform X1 [K05201]
  GRIK2 (113927129): LOW QUALITY PROTEIN: glutamate receptor ionotropic, kainate 2 [K05202]
  GRIK3 (113915026): glutamate receptor ionotropic, kainate 3 isoform X1 [K05203]
  GRIK4 (113915211): glutamate receptor ionotropic, kainate 4 isoform X1 [K05204]
  GRIK5 (113936047): glutamate receptor ionotropic, kainate 5 isoform X1 [K05205]
  GRID1 (113923894): glutamate receptor delta-1 subunit [K05206]
  GRID2 (113925239): glutamate receptor delta-2 subunit [K05207]
  GRIN1 (113934578): glutamate receptor ionotropic, NMDA 1 isoform X1 [K05208]
  GRIN2A (113933111): glutamate receptor ionotropic, NMDA 2A [K05209]
  GRIN2B (113921994): glutamate receptor ionotropic, NMDA 2B [K05210]
  GRIN2C (113939696): glutamate receptor ionotropic, NMDA 2C [K05211]
  GRIN2D (113936426): glutamate receptor ionotropic, NMDA 2D [K05212]
  GRIN3A (113934907): glutamate receptor ionotropic, NMDA 3A isoform X1 [K05213]
  GRIN3B (113917422): LOW QUALITY PROTEIN: glutamate receptor ionotropic, NMDA 3B [K05214]
  P2RX2 (113913178): P2X purinoceptor 2 [K05216]
  P2RX3 (113914246): P2X purinoceptor 3 [K05217]
  P2RX4 (113912956): P2X purinoceptor 4 [K05218]
  P2RX5 (113908214): P2X purinoceptor 5 [K05219]
  P2RX7 (113912954): P2X purinoceptor 7 [K05220]
  P2RX6 (113912808): P2X purinoceptor 6 [K05221]
  TRPV1 (113907937): transient receptor potential cation channel subfamily V member 1 [K05222]
  NMB (113909425): neuromedin B [K05223]
  GRP (113912964): gastrin-releasing peptide [K05224]
  APLN (113930969): apelin [K05225]
  CCK (113917531): cholecystokinin [K05226]
  EDN3 (113936964): endothelin-3 [K05227]
  POMC (113938376): pro-opiomelanocortin [K05228]
  PMCH (113922034): pro-melanin-concentrating hormone [K05229]
  NPY (113911376): neuropeptide Y [K05232]
  PPY (113908215): pancreatic polypeptide [K05234]
  NTS (113922497): neurotensin [K05235]
  SST (113917672): somatostatin [K05237]
  CORT (113923531): cortistatin [K05238]
  TAC1 (113911509): tachykinin 1 [K05239]
  TAC3 (113923157): tachykinin 3 [K05240]
  TAC4 (113938950): tachykinin 4 [K05241]
  AVP (113937903): arginine vasopressin [K05242]
  OXT (113937963): oxytocin-neurophysin 1 [K05243]
  GAL (113914999): galanin [K05244]
  HCRT (113908116): hypocretin (orexin) neuropeptide [K05246]
  NPFF (113921586): neuropeptide FF-amide peptide [K05247]
  UTS2 (113929508): urotensin 2 [K05248]
  FSHB (113915487): follitropin subunit beta [K05250]
  TSHB (113911985): thyrotropin subunit beta [K05251]
  GNRH1 (113925988): gonadotropin-releasing hormone [K05252]
  GNRH2 (113938473): gonadotropin-releasing hormone [K05252]
  TRH (113917577): thyrotropin-releasing hormone [K05253]
  GHRL (113918000): ghrelin [K05254]
  CRH (113912234): corticoliberin [K05256]
  UCN2 (113916274): urocortin 2/3 [K05257]
  UCN3 (113922935): urocortin 2/3 [K05257]
  GIP (113908130): gastric inhibitory polypeptide [K05258]
  GCG (113920825): glucagon [K05259]
  GHRH (113938715): growth hormone-releasing hormone [K05260]
  PTH (113914752): parathyroid hormone [K05261]
  ADCYAP1 (113912760): pituitary adenylate cyclase-activating polypeptide [K05262]
  SCT (113915183): secretin [K05263]
  VIP (113927224): vasoactive intestinal peptide [K05264]
  MLN (113926312): motilin [K05265]
  MLNR (113920386): motilin receptor [K05266]
  NPB (113938960): preproneuropeptide B [K05267]
  NPBWR1 (113937034): neuropeptides B/W receptor 1 [K05268]
  PRLH (113920901): prolactin-releasing peptide [K05269]
  LEP (113911436): leptin [K05424]
  113939655: growth hormone [K05438]
  PRL (113927678): prolactin isoform X1 [K05439]
  THRA (113939142): thyroid hormone receptor alpha [K05547]
  TSPO (113923108): translocator protein isoform X1 [K05770]
  TSPO2 (113927540): translocator protein 2 [K05770]
  NR3C1 (113928713): glucocorticoid receptor [K05771]
  DRD5 (113925040): dopamine receptor D5 [K05840]
  IAPP (113922965): islet amyloid polypeptide [K08039]
  THRB (113917181): thyroid hormone receptor beta [K08362]
  KISS1R (113918063): KISS1 receptor [K08374]
  NPFFR2 (113925663): neuropeptide FF receptor 2 [K08375]
  NPSR1 (113911714): neuropeptide S receptor [K08376]
  NPBWR2 (113938532): neuropeptides B/W receptor 2 [K08377]
  P2RY8 (113930181): P2Y purinoceptor 8 [K08386]
  113916880: P2Y purinoceptor 11 [K08387]
  P2RY13 (113916847): P2Y purinoceptor 13 [K08388]
  RXFP3 (113928666): relaxin family peptide receptor 3 [K08397]
  113936329: lutropin subunit beta [K08521]
  CGA (113927097): glycoprotein hormones alpha chain [K08522]
  AGT (113923905): angiotensinogen isoform X1 [K09821]
  ADM (113914267): adrenomedullin [K12333]
  PDYN (113938710): proenkephalin-B [K15840]
  EDN1 (113928058): endothelin-1 [K16366]
  EDN2 (113939855): endothelin-2 [K16367]
  PGRMC2 (113924757): membrane-associated progesterone receptor component [K17278]
  PGRMC1 (113930618): membrane-associated progesterone receptor component [K17278]
  113934957: relaxin 1/2 [K21998]
  INSL3 (113918325): insulin-like 3 [K21999]
  RLN3 (113916874): relaxin 3 [K22000]
  INSL5 (113908895): insulin-like 5 [K22001]
  KISS1 (113932626): metastasis-suppressor KiSS-1 [K23140]
  UCN (113938254): urocortin [K23142]
  PTH2 (113936354): tuberoinfundibular peptide of 39 residues [K23143]
  SLURP1 (113911236): secreted Ly-6/uPAR-related protein 1 [K23681]
  113937332: secreted Ly-6/uPAR-related protein 2 [K23682]
  UTS2B (113915780): urotensin-2B [K24267]
  APELA (113925146): apelin receptor early endogenous ligand [K25355]
  LYPD6 (113919233): Ly-6/uPAR domain-containing protein 6 [K25367]
  LYPD6B (113919990): Ly-6/uPAR domain-containing protein 6B [K25368]
  113938189: Ly-6/uPAR domain-containing protein 6B [K25368]
  113911134: Ly-6/neurotoxin-like protein 1 [K25369]
  GPHA2 (113914447): glycoprotein hormone alpha-2 [K25483]
  GPHB5 (113908553): glycoprotein hormone beta-5 [K25484]
  NMS (113938465): neuromedin S [K25690]
  NPS (113918574): neuropeptide S [K25691]
  NPVF (113911259): pro-FMRFamide-related neuropeptide VF [K25692]
  SPX (113922293): spexin [K25694]
  PAQR9 (113918566): membrane progestin receptor epsilon [K26170]
  OGFRL1 (113926710): opioid growth factor receptor [K27951]
  OGFR (113938258): opioid growth factor receptor [K27951]
